Organism: Methanofollis fontis. Proteins placed by automatic annotation (unreviewed entries).

Sub-pathway: 5,10-methenyl-5,6,7,8-tetrahydromethanopterin from CO(2)
Step 1 of 3: formylmethanofuran dehydrogenase (EC 1.2.7.12). Genes: CUJ86_08730 (A0A483CMJ8), CUJ86_00240 (A0A483CVR9)
  N-formylmethanofuran + 2 oxidized [2Fe-2S]-[ferredoxin] + H2O = methanofuran + 2 reduced [2Fe-2S]-[ferredoxin] + CO2 + H(+) [RHEA:19841]
Step 2 of 3: formylmethanofuran--tetrahydromethanopterin N-formyltransferase (EC 2.3.1.101). Genes: fhcD (CUJ86_00190, A0A483CVR1)
  N-formylmethanofuran + 5,6,7,8-tetrahydromethanopterin + H(+) = N(5)-formyl-5,6,7,8-tetrahydromethanopterin + methanofuran [RHEA:18061]
Step 3 of 3: methenyltetrahydromethanopterin cyclohydrolase (EC 3.5.4.27). Genes: mch (CUJ86_09400, A0A483CQ64)
  5,10-methenyl-5,6,7,8-tetrahydromethanopterin + H2O = N(5)-formyl-5,6,7,8-tetrahydromethanopterin + H(+) [RHEA:19053]

Sub-pathway: 5,10-methylene-5,6,7,8-tetrahydromethanopterin from 5,10-methenyl-5,6,7,8-tetrahydromethanopterin (coenzyme F420 route)
Step 1 of 1: methylenetetrahydromethanopterin dehydrogenase (EC 1.5.98.1). Genes: mtd (CUJ86_00545, A0A483CQ80)
  5,10-methylenetetrahydromethanopterin + oxidized coenzyme F420-(gamma-L-Glu)(n) + 2 H(+) = 5,10-methenyl-5,6,7,8-tetrahydromethanopterin + reduced coenzyme F420-(gamma-L-Glu)(n) [RHEA:16721]

Sub-pathway: methyl-coenzyme M from 5,10-methylene-5,6,7,8-tetrahydromethanopterin
Step 1 of 2: 5,10-methylenetetrahydromethanopterin reductase (EC 1.5.98.2). Genes: mer (CUJ86_00555, A0A483CQ69)
  5-methyl-5,6,7,8-tetrahydromethanopterin + oxidized coenzyme F420-(gamma-L-Glu)(n) + H(+) = 5,10-methylenetetrahydromethanopterin + reduced coenzyme F420-(gamma-L-Glu)(n) [RHEA:21144]
Step 2 of 2: tetrahydromethanopterin S-methyltransferase (EC 7.2.1.4). Genes: mtrC (CUJ86_00280, A0A483CQY7), mtrE (CUJ86_00270, A0A483CUF0), mtrD (CUJ86_00275, A0A483CUU7), mtrG (CUJ86_00300, A0A483CUU9), mtrA (CUJ86_00290, A0A483CVS8), mtrB (CUJ86_00285, A0A483CZ28)
  5-methyl-5,6,7,8-tetrahydromethanopterin + coenzyme M + 2 Na(+)(in) = 5,6,7,8-tetrahydromethanopterin + methyl-coenzyme M + 2 Na(+)(out) [RHEA:53492]

Pathway: methanogenesis from CO(2) (one-carbon metabolism) in Methanofollis fontis.
